Glycine biosynthesis in Methyloglobulus morosus KoM1

Class: Amino-acid biosynthesis. Proteins placed by automatic annotation (unreviewed entries).

Sub-pathway: glycine from L-serine
Step 1 of 1: glycine hydroxymethyltransferase (EC 2.1.2.1). Genes: glyA (MGMO_79c00100, V5DXD4)
  (6R)-5,10-methylene-5,6,7,8-tetrahydrofolate + glycine + H2O = (6S)-5,6,7,8-tetrahydrofolate + L-serine [RHEA:15481]
